Guanine degradation in Janthinobacterium svalbardense

Class: Purine metabolism. Proteins placed by automatic annotation (unreviewed entries).

Sub-pathway: xanthine from guanine
Step 1 of 1: guanine deaminase (EC 3.5.4.3). Genes: guaD (CNX70_05955, A0A290WSX1)
  guanine + H2O + H(+) = xanthine + NH4(+) [RHEA:14665]
